Glycolysis in Microbacterium hominis

Class: Carbohydrate degradation. Proteins placed by automatic annotation (unreviewed entries).

Sub-pathway: D-glyceraldehyde 3-phosphate and glycerone phosphate from D-glucose
Step 2 of 4: glucose-6-phosphate isomerase (EC 5.3.1.9). Genes: pgi (RM52_04645, A0A0B4CD18), pgi (HQM25_01485, A0A7D4UHL7)
  alpha-D-glucose 6-phosphate = beta-D-fructose 6-phosphate [RHEA:11816]
Step 3 of 4: 6-phosphofructokinase (EC 2.7.1.11). Genes: pfkA (RM52_06560, A0A0B4D278), pfkA (HQM25_11065, A0A7D4UBR3)
  beta-D-fructose 6-phosphate + ATP = beta-D-fructose 1,6-bisphosphate + ADP + H(+) [RHEA:16109]
Step 4 of 4: fructose-bisphosphate aldolase (EC 4.1.2.13). Genes: RM52_02505 (A0A0B4CV61), fbaA (HQM25_06590, A0A7D4PTQ9)
  beta-D-fructose 1,6-bisphosphate = D-glyceraldehyde 3-phosphate + dihydroxyacetone phosphate [RHEA:14729]

Sub-pathway: D-glyceraldehyde 3-phosphate from glycerone phosphate
Step 1 of 1: triose-phosphate isomerase (EC 5.3.1.1). Genes: tpiA (RM52_10655, A0A0B4CZH7), HQM25_15595 (A0A7D4Q322), tpiA (HQM25_09690, A0A7D4U7Z4)
  D-glyceraldehyde 3-phosphate = dihydroxyacetone phosphate [RHEA:18585]

Sub-pathway: pyruvate from D-glyceraldehyde 3-phosphate
Step 2 of 5: phosphoglycerate kinase (EC 2.7.2.3). Genes: pgk (RM52_10660, A0A0B4CSV7), pgk (HQM25_09695, A0A7D4UJJ4)
  (2R)-3-phosphoglycerate + ATP = (2R)-3-phospho-glyceroyl phosphate + ADP [RHEA:14801]
Step 3 of 5: phosphoglycerate mutase (2,3-diphosphoglycerate-dependent) (EC 5.4.2.11); phosphoglycerate mutase (2,3-diphosphoglycerate-independent) (EC 5.4.2.12). Genes: gpmA (RM52_01150, A0A0B4CUC8), gpmA (HQM25_05050, A0A7D4Q008)
  (2R)-2-phosphoglycerate = (2R)-3-phosphoglycerate [RHEA:15901]
Step 4 of 5: phosphopyruvate hydratase (EC 4.2.1.11). Genes: eno (RM52_02355, A0A0B4D1B6), eno (HQM25_06420, A0A7D4UIZ6)
  (2R)-2-phosphoglycerate = phosphoenolpyruvate + H2O [RHEA:10164]
Step 5 of 5: pyruvate kinase (EC 2.7.1.40). Genes: RM52_10135 (A0A0B4C8H8), pyk (HQM25_07785, A0A7D4Q0W6), pyk (HQM25_09210, A0A7D4UBG1)
  pyruvate + ATP = phosphoenolpyruvate + ADP + H(+) [RHEA:18157]

Not placed at a step:
Other members. Genes: pgi (RM52_10625, A0A0B4CZH2), pgi (HQM25_09660, A0A7D4TFR6)
